Thermogenesis - Aotus nancymaae (Ma's night monkey)
KEGG pathway anan04714
Organism: Aotus nancymaae (Ma's night monkey) (Eukaryotes > Animals > Mammals > Primates)
Genes are placed on KEGG's reference pathway by orthology. The organism may not use every step.
Class: Organismal Systems > Environmental adaptation

Thermogenesis is essential for warm-blooded animals, ensuring normal cellular and physiological function under conditions of environmental challenge. Thermogenesis in brown and beige adipose tissue is mainly controlled by norepinephrine, which is released from sympathetic nervous system in response to cold or dietary stimuli. The mitochondrial uncoupling protein 1 (UCP1) is responsible for the process whereby chemical energy is converted into heat in these adipocytes. Activation of these adipocytes leads to an increase in calorie consumption and is expected to improve overweight conditions, providing a potential strategy for treating obesity and its related metabolic disorders.

Interactions and regulation (reference wiring, genes placed by orthology)
* Key: -> activation, -| inhibition, => induced expression, =| repressed expression, --- binding, -+- dissociation, ..> indirect effect, -/- lost interaction, ... state change.
* Triiodothyronine -| PRKAA2 group (PRKAA2, PRKAA1, PRKAB1, PRKAB2, PRKAG1, PRKAG2, PRKAG3, 105721899 [PRKAG], 105723719 [PRKAG]) (indirect effect)
* PRKAA2 group -| L-Noradrenaline (indirect effect)
* L-Noradrenaline -> ADRB3
* ADRB3 -> 105727565 [GNAS]/105727567 [GNAS]
* 105727565 [GNAS]/105727567 [GNAS] -> ADCY1 group (ADCY1, ADCY2, ADCY3, ADCY4, ADCY5, ADCY6, ADCY7, ADCY8, ADCY9)
* ADCY1 group -> 3',5'-Cyclic AMP
* 3',5'-Cyclic AMP -> PRKACB group (PRKACB, PRKACG, PRKACA, 105718960 [PKA], 105731947 [PKA])
* PRKACB group -> PLIN1; 105723458 [LIPE]; CREB1 group (CREB1, CREB3L3, CREB3L1, CREB3, CREB3L2, CREB3L4, CREB5); KDM3A/KDM3B; MAP3K5 (phosphorylation)
* MAP3K5 -> MAP2K3 (phosphorylation)
* MAP2K3 -> MAPK11 group (MAPK11, MAPK12, MAPK13, MAPK14) (phosphorylation)
* MAPK11 group -> PPARGC1A; ATF2 (phosphorylation)
* PPARGC1A => UCP1
* ATF2 => PPARGC1A; FGF21; ZNF516; UCP1
* ZNF516 --- KDM1A
* KDM3A/KDM3B --- SMARCA4 group (SMARCA4, SMARCA2, SMARCB1, SMARCC2, SMARCC1, SMARCD1, SMARCD3, SMARCD2, SMARCE1, ACTL6A, ACTL6B, ARID1A, ARID1B, DPF1, DPF3); PPARG
* KDM3A/KDM3B => UCP1
* SMARCA4 group --- PPARG
* CREB1 group => ZNF516; UCP1
* PLIN1 ..> 105723458 [LIPE]
* Anandamide -> CNR1
* CNR1 -| ADCY1 group
* 2-Arachidonoylglycerol -> CNR1
* PRDM16 --- ZNF516; KDM1A
* Nicotine -| PRKAA2 group (indirect effect)
* Estradiol-17beta -| PRKAA2 group (indirect effect)
* GCG -| PRKAA2 group (indirect effect)
* BMP8B/105708014 [BMP8] -| PRKAA2 group (indirect effect)
* Fatty acid -> UCP1
* FGF21 -> FGFR1
* FGFR1 -> FRS2
* FRS2 -> GRB2
* GRB2 -> SOS1/SOS2
* SOS1/SOS2 -> HRAS group (HRAS, KRAS, NRAS, 105730743 [NRAS])
* HRAS group -> RPS6KA1 group (RPS6KA1, RPS6KA6, RPS6KA2, RPS6KA3) (indirect effect)
* RPS6KA1 group -| TSC1/TSC2 (phosphorylation)
* TSC1/TSC2 -| RHEB
* RHEB -> RPTOR; MTOR; MLST8
* MTOR --- MLST8
* MTOR -> RPS6KB1/RPS6KB2/105707993 [RPS6KB] (phosphorylation)
* RPS6KB1/RPS6KB2/105707993 [RPS6KB] -> 105711793 [RP-S6e]/105723166 [RP-S6e] (phosphorylation)
* 105711793 [RP-S6e]/105723166 [RP-S6e] => UCP1; FGF21
* RPTOR --- MTOR
* KLB --- FGFR1
* NPR1 -> 3',5'-Cyclic GMP
* 3',5'-Cyclic GMP -> PRKG1/PRKG2
* PRKG1/PRKG2 -> PLIN1; 105723458 [LIPE]; MAPK11 group (phosphorylation)
* AKT1S1 -| RPTOR; MTOR

Genes
* SDHA (105707686): succinate dehydrogenase (ubiquinone) flavoprotein subunit [K00234; EC 1.3.5.1]
* SDHB (105708497): succinate dehydrogenase (ubiquinone) iron-sulfur subunit [K00235; EC 1.3.5.1]
* SDHC (105715311): succinate dehydrogenase (ubiquinone) cytochrome b560 subunit [K00236]
* SDHD (105729614): succinate dehydrogenase (ubiquinone) membrane anchor subunit [K00237]
* 105714482: cytochrome b-c1 complex subunit Rieske, mitochondrial [K00411; EC 7.1.1.8]
* CYTB (13230278): ubiquinol-cytochrome c reductase cytochrome b subunit [K00412]
* 105731524: ubiquinol-cytochrome c reductase cytochrome c1 subunit [K00413]
* 105727662: ubiquinol-cytochrome c reductase core subunit 1 [K00414]
* 105705476: cytochrome b-c1 complex subunit 2, mitochondrial [K00415]
* 105705029: ubiquinol-cytochrome c reductase subunit 6 [K00416]
* 110568351: cytochrome b-c1 complex subunit 7-like [K00417]
* 105710684: ubiquinol-cytochrome c reductase subunit 8 [K00418]
* 105725803: ubiquinol-cytochrome c reductase subunit 9 [K00419]
* 105706155: ubiquinol-cytochrome c reductase subunit 10 [K00420]
* MGLL (105706682): acylglycerol lipase [K01054; EC 3.1.1.23]
* ACSL6 (105712803): long-chain-fatty-acid---CoA ligase [K01897; EC 6.2.1.3]
* ACSL3 (105712857): long-chain-fatty-acid---CoA ligase [K01897; EC 6.2.1.3]
* ACSL5 (105714124): long-chain-fatty-acid---CoA ligase [K01897; EC 6.2.1.3]
* ACSL4 (105716874): long-chain-fatty-acid---CoA ligase [K01897; EC 6.2.1.3]
* ACSL1 (105717570): long-chain-fatty-acid---CoA ligase [K01897; EC 6.2.1.3]
* ATP8 (13230270): F-type H+-transporting ATPase subunit 8 [K02125]
* ATP6 (13230271): F-type H+-transporting ATPase subunit a [K02126]
* ATP5PB (105727937): F-type H+-transporting ATPase subunit b [K02127]
* 105727537: LOW QUALITY PROTEIN: ATP synthase F(0) complex subunit C1, mitochondrial-like [K02128]
* ATP5MC3 (105730600): ATP synthase F(0) complex subunit C3, mitochondrial [K02128]
* ATP5ME (110567952): F-type H+-transporting ATPase subunit e [K02129]
* 110569531: F-type H+-transporting ATPase subunit e [K02129]
* ATP5PF (105732668): F-type H+-transporting ATPase subunit 6 [K02131]
* ATP5F1A (105708988): F-type H+-transporting ATPase subunit alpha [K02132]
* ATP5F1B (105715964): F-type H+-transporting ATPase subunit beta [K02133; EC 7.1.2.2]
* ATP5F1D (105705963): F-type H+-transporting ATPase subunit delta [K02134]
* ATP5F1E (105727569): F-type H+-transporting ATPase subunit epsilon [K02135]
* ATP5F1C (105710878): F-type H+-transporting ATPase subunit gamma [K02136]
* ATP5PO (105712818): F-type H+-transporting ATPase subunit O [K02137]
* ATP5PD (105718138): ATP synthase subunit d, mitochondrial [K02138]
* 135276359: ATP synthase subunit d, mitochondrial-like [K02138]
* COX1 (13230268): cytochrome c oxidase subunit 1 [K02256; EC 7.1.1.9]
* 105717698: heme o synthase [K02257; EC 2.5.1.141]
* COX15 (105708193): heme a synthase [K02259; EC 1.17.99.9]
* 105725020: cytochrome c oxidase assembly protein subunit 17 [K02260]
* COX3 (13230272): cytochrome c oxidase subunit 3 [K02262]
* 105706430: cytochrome c oxidase subunit 5b [K02265]
* 135277983: cytochrome c oxidase subunit 7A2, mitochondrial-like [K02270]
* 110567955: cytochrome c oxidase subunit 7C, mitochondrial-like [K02272]
* 110568535: cytochrome c oxidase subunit 7C, mitochondrial-like [K02272]
* 110568740: cytochrome c oxidase subunit 7C, mitochondrial-like [K02272]
* 110569136: cytochrome c oxidase subunit 7C, mitochondrial-like [K02272]
* HRAS (105719851): (RefSeq) GTPase HRas [K02833]
* 105711793: small ribosomal subunit protein eS6-like [K02991]
* 105723166: small ribosomal subunit protein eS6-like [K02991]
* SOS1 (105716110): son of sevenless [K03099]
* SOS2 (105719931): son of sevenless [K03099]
* ND1 (13230279): NADH-ubiquinone oxidoreductase chain 1 [K03878; EC 7.1.1.2]
* ND2 (13230267): NADH-ubiquinone oxidoreductase chain 2 [K03879; EC 7.1.1.2]
* ND3 (13230273): NADH-ubiquinone oxidoreductase chain 3 [K03880; EC 7.1.1.2]
* ND4 (13230275): NADH-ubiquinone oxidoreductase chain 4 [K03881; EC 7.1.1.2]
* ND4L (13230274): NADH-ubiquinone oxidoreductase chain 4L [K03882; EC 7.1.1.2]
* ND5 (13230276): NADH-ubiquinone oxidoreductase chain 5 [K03883; EC 7.1.1.2]
* ND6 (13230277): NADH-ubiquinone oxidoreductase chain 6 [K03884; EC 7.1.1.2]
* NDUFS1 (105712845): NADH dehydrogenase (ubiquinone) Fe-S protein 1 [K03934; EC 7.1.1.2]
* NDUFS2 (105715319): NADH dehydrogenase (ubiquinone) Fe-S protein 2 [K03935; EC 7.1.1.2]
* NDUFS3 (105717357): NADH dehydrogenase (ubiquinone) Fe-S protein 3 [K03936; EC 7.1.1.2]
* NDUFS4 (105715279): NADH dehydrogenase (ubiquinone) Fe-S protein 4 [K03937]
* NDUFS6 (105733058): NADH dehydrogenase (ubiquinone) Fe-S protein 6 [K03939]
* NDUFS7 (105705995): NADH dehydrogenase (ubiquinone) Fe-S protein 7 [K03940; EC 7.1.1.2]
* NDUFS8 (105717665): NADH dehydrogenase (ubiquinone) Fe-S protein 8 [K03941; EC 7.1.1.2]
* NDUFV1 (105717626): NADH dehydrogenase (ubiquinone) flavoprotein 1 [K03942; EC 7.1.1.2]
* NDUFV2 (105713201): NADH dehydrogenase (ubiquinone) flavoprotein 2 [K03943; EC 7.1.1.2]
* NDUFV3 (105711996): NADH dehydrogenase (ubiquinone) flavoprotein 3 [K03944]
* NDUFA1 (105733324): NADH dehydrogenase (ubiquinone) 1 alpha subcomplex subunit 1 [K03945]
* 110568991: NADH dehydrogenase (ubiquinone) 1 alpha subcomplex subunit 1 [K03945]
* 105722682: NADH dehydrogenase (ubiquinone) 1 alpha subcomplex subunit 2 [K03946]
* NDUFA2 (105728415): NADH dehydrogenase (ubiquinone) 1 alpha subcomplex subunit 2 [K03946]
* NDUFA3 (105732520): NADH dehydrogenase (ubiquinone) 1 alpha subcomplex subunit 3 [K03947]
* 110568308: NADH dehydrogenase (ubiquinone) 1 alpha subcomplex subunit 3 [K03947]
* COXFA4 (105716168): cytochrome c oxidase subunit NDUFA4 [K03948]
* NDUFA7 (105706101): NADH dehydrogenase (ubiquinone) 1 alpha subcomplex subunit 7 [K03951]
* 105715306: NADH dehydrogenase (ubiquinone) 1 alpha subcomplex subunit 7 [K03951]
* NDUFA8 (105721237): NADH dehydrogenase (ubiquinone) 1 alpha subcomplex subunit 8 [K03952]
* NDUFA9 (105727533): NADH dehydrogenase (ubiquinone) 1 alpha subcomplex subunit 9 [K03953]
* NDUFA10 (105725848): NADH dehydrogenase (ubiquinone) 1 alpha subcomplex subunit 10 [K03954]
* NDUFAB1 (105725604): NADH dehydrogenase (ubiquinone) 1 alpha/beta subcomplex 1, acyl-carrier protein [K03955]
* 105726714: NADH dehydrogenase (ubiquinone) 1 alpha/beta subcomplex 1, acyl-carrier protein [K03955]
* NDUFA11 (105706020): NADH dehydrogenase (ubiquinone) 1 alpha subcomplex subunit 11 [K03956]
* NDUFB1 (105717774): NADH dehydrogenase (ubiquinone) 1 beta subcomplex subunit 1 [K03957]
* 105711098: NADH dehydrogenase (ubiquinone) 1 beta subcomplex subunit 2 [K03958]
* NDUFB2 (105713648): NADH dehydrogenase (ubiquinone) 1 beta subcomplex subunit 2 [K03958]
* NDUFB4 (105725009): NADH dehydrogenase (ubiquinone) 1 beta subcomplex subunit 4 [K03960]
* NDUFB5 (105730827): NADH dehydrogenase (ubiquinone) 1 beta subcomplex subunit 5 [K03961]
* NDUFB6 (105718781): NADH dehydrogenase (ubiquinone) 1 beta subcomplex subunit 6 [K03962]
* NDUFB7 (105720979): NADH dehydrogenase (ubiquinone) 1 beta subcomplex subunit 7 [K03963]
* 105718780: NADH dehydrogenase [ubiquinone] 1 beta subcomplex subunit 8, mitochondrial-like [K03964]
* NDUFB9 (105716805): NADH dehydrogenase (ubiquinone) 1 beta subcomplex subunit 9 [K03965]
* NDUFB10 (105709783): NADH dehydrogenase (ubiquinone) 1 beta subcomplex subunit 10 [K03966]
* NDUFC1 (105710739): NADH dehydrogenase (ubiquinone) 1 subunit C1 [K03967]
* 105715458: NADH dehydrogenase (ubiquinone) 1 subunit C2 [K03968]
* NDUFC2 (110568463): NADH dehydrogenase (ubiquinone) 1 subunit C2 [K03968]
* ADRB3 (105733525): adrenergic receptor beta-3 [K04143]
* CNR1 (105711496): cannabinoid receptor 1 [K04277]
* PRKACB (105710314): cAMP-dependent protein kinase catalytic subunit beta isoform X1 [K04345; EC 2.7.11.11]
* PRKACG (105718555): LOW QUALITY PROTEIN: cAMP-dependent protein kinase catalytic subunit gamma [K04345; EC 2.7.11.11]
* 105718960: protein kinase A [K04345; EC 2.7.11.11]
* PRKACA (105720944): cAMP-dependent protein kinase catalytic subunit alpha isoform X1 [K04345; EC 2.7.11.11]
* 105731947: protein kinase A [K04345; EC 2.7.11.11]
* FGFR1 (105733510): fibroblast growth factor receptor 1 [K04362; EC 2.7.10.1]
* GRB2 (105718128): (RefSeq) growth factor receptor-bound protein 2 [K04364]
* RPS6KA1 (105708539): ribosomal protein S6 kinase alpha-1/2/3/6 [K04373; EC 2.7.11.1]
* RPS6KA6 (105729858): ribosomal protein S6 kinase alpha-1/2/3/6 [K04373; EC 2.7.11.1]
* RPS6KA2 (105730028): ribosomal protein S6 kinase alpha-1/2/3/6 [K04373; EC 2.7.11.1]
* RPS6KA3 (105734674): ribosomal protein S6 kinase alpha-1/2/3/6 [K04373; EC 2.7.11.1]
* MAP3K5 (105732372): mitogen-activated protein kinase kinase kinase 5 [K04426; EC 2.7.11.25]
* MAP2K3 (105723626): dual specificity mitogen-activated protein kinase kinase 3 isoform X1 [K04432; EC 2.7.12.2]
* MAPK11 (105704856): mitogen-activated protein kinase 11 [K04441; EC 2.7.11.24]
* MAPK12 (105704869): mitogen-activated protein kinase 12 [K04441; EC 2.7.11.24]
* MAPK13 (105723486): mitogen-activated protein kinase 13 isoform X1 [K04441; EC 2.7.11.24]
* MAPK14 (105723513): mitogen-activated protein kinase 14 isoform X1 [K04441; EC 2.7.11.24]
* ATF2 (105730599): cyclic AMP-dependent transcription factor ATF-2 [K04450]
* 105727565: guanine nucleotide-binding protein G(s) subunit alpha [K04632]
* 105727567: guanine nucleotide-binding protein G(s) subunit alpha [K04632]
* 105707993: ribosomal protein S6 kinase beta [K04688; EC 2.7.11.1]
* RPS6KB1 (105712459): ribosomal protein S6 kinase beta [K04688; EC 2.7.11.1]
* RPS6KB2 (105717614): ribosomal protein S6 kinase beta [K04688; EC 2.7.11.1]
* GCG (105708864): glucagon [K05259]
* CREB1 (105712804): cyclic AMP-responsive element-binding protein 1 [K05870]
* 105723458: hormone-sensitive lipase [K07188; EC 3.1.1.79]
* PRKAA2 (105710202): (RefSeq) 5'-AMP-activated protein kinase catalytic subunit alpha-2 [K07198; EC 2.7.11.31]
* PRKAA1 (105722415): (RefSeq) 5'-AMP-activated protein kinase catalytic subunit alpha-1 isoform X1 [K07198; EC 2.7.11.31]
* PRKAB1 (105728555): 5'-AMP-activated protein kinase, regulatory beta subunit [K07199]
* PRKAB2 (105730647): 5'-AMP-activated protein kinase, regulatory beta subunit [K07199]
* PRKAG1 (105709381): 5'-AMP-activated protein kinase, regulatory gamma subunit [K07200]
* PRKAG2 (105711203): 5'-AMP-activated protein kinase, regulatory gamma subunit [K07200]
* PRKAG3 (105712888): 5'-AMP-activated protein kinase, regulatory gamma subunit [K07200]
* 105721899: 5'-AMP-activated protein kinase, regulatory gamma subunit [K07200]
* 105723719: 5'-AMP-activated protein kinase, regulatory gamma subunit [K07200]
* PPARGC1A (105730910): alpha peroxisome proliferator-activated receptor gamma coactivator 1-alpha [K07202]
* MTOR (105731780): (RefSeq) serine/threonine-protein kinase mTOR [K07203; EC 2.7.11.1]
* RPTOR (105717526): (RefSeq) regulatory-associated protein of mTOR isoform X1 [K07204]
* TSC1 (105721089): tuberous sclerosis 1 [K07206]
* TSC2 (105709739): tuberous sclerosis 2 [K07207]
* RHEB (105710522): Ras homolog enriched in brain [K07208]
* PRKG1 (105727594): cGMP-dependent protein kinase 1 [K07376; EC 2.7.11.12]
* KRAS (105720562): (RefSeq) GTPase KRas isoform X1 [K07827]
* NRAS (105727008): (RefSeq) GTPase NRas isoform X1 [K07828]
* 105730743: GTPase HRas-like [K07828]
* ADCY1 (105721461): adenylate cyclase type 1 [K08041; EC 4.6.1.1]
* ADCY2 (105732981): adenylate cyclase type 2 [K08042; EC 4.6.1.1]
* ADCY3 (105717935): adenylate cyclase type 3 isoform X1 [K08043; EC 4.6.1.1]
* ADCY4 (105727843): adenylate cyclase type 4 isoform X1 [K08044; EC 4.6.1.1]
* ADCY5 (105733651): adenylate cyclase type 5 isoform X2 [K08045; EC 4.6.1.1]
* ADCY6 (105709451): adenylate cyclase type 6 isoform X3 [K08046; EC 4.6.1.1]
* ADCY7 (105730804): adenylate cyclase type 7 [K08047; EC 4.6.1.1]
* ADCY8 (105723783): adenylate cyclase type 8 isoform X1 [K08048; EC 4.6.1.1]
* ADCY9 (105709814): adenylate cyclase type 9 isoform X1 [K08049; EC 4.6.1.1]
* MLST8 (105709736): (RefSeq) target of rapamycin complex subunit LST8 isoform X1 [K08266]
* PPARG (105730772): peroxisome proliferator-activated receptor gamma [K08530]
* CPT1A (105717667): carnitine O-palmitoyltransferase 1, liver isoform [K08765; EC 2.3.1.21]
* CPT2 (105710437): carnitine O-palmitoyltransferase 2 [K08766; EC 2.3.1.21]
* PLIN1 (105724960): perilipin-1 [K08768]
* UCP1 (105710723): (RefSeq) mitochondrial brown fat uncoupling protein 1 [K08769]
* NDUFAF3 (105727677): NADH dehydrogenase [ubiquinone] 1 alpha subcomplex assembly factor 3 [K09008]
* CREB5 (105713960): cyclic AMP-responsive element-binding protein 5 [K09047]
* CREB3L3 (105705836): cyclic AMP-responsive element-binding protein 3 [K09048]
* CREB3L1 (105717325): cyclic AMP-responsive element-binding protein 3 [K09048]
* CREB3 (105724596): cyclic AMP-responsive element-binding protein 3 [K09048]
* CREB3L2 (105726304): cyclic AMP-responsive element-binding protein 3 [K09048]
* CREB3L4 (105733619): cyclic AMP-responsive element-binding protein 3 [K09048]
* ACTL6A (105730817): actin-like protein 6A [K11340]
* NDUFB11 (105734546): NADH dehydrogenase (ubiquinone) 1 beta subcomplex subunit 11 [K11351]
* NDUFA12 (105728880): NADH dehydrogenase (ubiquinone) 1 alpha subcomplex subunit 12 [K11352]
* NDUFA13 (105710946): NADH dehydrogenase (ubiquinone) 1 alpha subcomplex subunit 13 [K11353]
* SIRT6 (105705835): NAD-dependent protein deacetylase sirtuin 6 [K11416; EC 2.3.1.286]
* KDM1A (105708478): [histone H3]-N6,N6-dimethyl-L-lysine4 FAD-dependent demethylase [K11450; EC 1.14.99.66]
* SMARCA4 (105706021): SWI/SNF-related matrix-associated actin-dependent regulator of chromatin subfamily A member 2/4 [K11647; EC 5.6.2.-]
* SMARCA2 (105718757): SWI/SNF-related matrix-associated actin-dependent regulator of chromatin subfamily A member 2/4 [K11647; EC 5.6.2.-]
* SMARCB1 (105718447): SWI/SNF-related matrix-associated actin-dependent regulator of chromatin subfamily B member 1 [K11648]
* SMARCC2 (105715940): SWI/SNF-related matrix-associated actin-dependent regulator of chromatin subfamily C [K11649]
* SMARCC1 (105731897): SWI/SNF-related matrix-associated actin-dependent regulator of chromatin subfamily C [K11649]
* SMARCD1 (105709448): SWI/SNF-related matrix-associated actin-dependent regulator of chromatin subfamily D [K11650]
* SMARCD3 (105710596): SWI/SNF-related matrix-associated actin-dependent regulator of chromatin subfamily D [K11650]
* SMARCD2 (105711218): SWI/SNF-related matrix-associated actin-dependent regulator of chromatin subfamily D [K11650]
* SMARCE1 (105717051): SWI/SNF-related matrix-associated actin-dependent regulator of chromatin subfamily E member 1 [K11651]
* ACTL6B (105732589): actin-like protein 6B [K11652]
* ARID1A (105708486): AT-rich interactive domain-containing protein 1 [K11653]
* ARID1B (105716868): AT-rich interactive domain-containing protein 1 [K11653]
* NPR1 (105733626): atrial natriuretic peptide receptor 1 [K12323; EC 4.6.1.2]
* NPPA (105731777): natriuretic peptide A [K12334]
* NPPB (105731729): natriuretic peptide B [K12335]
* FRS2 (105709417): fibroblast growth factor receptor substrate 2 [K12461]
* SLC25A20 (105727670): (RefSeq) mitochondrial carnitine\/acylcarnitine carrier protein isoform X1 [K15109]
* KDM3A (105731243): [histone H3]-dimethyl-L-lysine9 demethylase [K15601; EC 1.14.11.65]
* KDM3B (105733888): [histone H3]-dimethyl-L-lysine9 demethylase [K15601; EC 1.14.11.65]
* AKT1S1 (105723240): (RefSeq) proline-rich AKT1 substrate 1 [K16184]
* BMP8B (105707946): bone morphogenetic protein 8 [K16622]
* 105708014: bone morphogenetic protein 8 [K16622]
* PNPLA2 (105719808): patatin-like phospholipase domain-containing protein 2 [K16816; EC 3.1.1.3]
* 105725392: cytochrome c oxidase assembly protein COX18, mitochondrial isoform X1 [K17797]
* NDUFAF1 (105724110): NADH dehydrogenase [ubiquinone] 1 alpha subcomplex assembly factor 1 [K18159]
* NDUFAF2 (105720635): NADH dehydrogenase [ubiquinone] 1 alpha subcomplex assembly factor 2 [K18160]
* NDUFAF4 (105711501): NADH dehydrogenase [ubiquinone] 1 alpha subcomplex assembly factor 4 [K18161]
* 105729949: NADH dehydrogenase [ubiquinone] 1 alpha subcomplex assembly factor 4 [K18161]
* 135272167: NADH dehydrogenase [ubiquinone] 1 alpha subcomplex assembly factor 4 [K18161]
* NDUFAF5 (105732734): NADH dehydrogenase [ubiquinone] 1 alpha subcomplex assembly factor 5 [K18162; EC 2.1.1.-]
* NDUFAF6 (105727824): NADH dehydrogenase [ubiquinone] 1 alpha subcomplex assembly factor 6 [K18163]
* NDUFAF7 (105733154): NADH dehydrogenase [ubiquinone] 1 alpha subcomplex assembly factor 7 [K18164]
* 105731528: cytochrome c oxidase assembly factor 1 [K18173]
* 105711270: cytochrome c oxidase assembly factor 3, animal type [K18175]
* 105720411: cytochrome c oxidase assembly factor 4 [K18177]
* 105722378: cytochrome c oxidase assembly factor 6 [K18179]
* 105705153: cytochrome c oxidase assembly factor 7 [K18180]
* 105707266: cytochrome c oxidase assembly protein subunit 16 [K18182]
* 105729950: cytochrome c oxidase assembly protein subunit 19 [K18183]
* 105711089: cytochrome c oxidase assembly protein subunit 20 [K18184]
* PRKG2 (105713365): cGMP-dependent protein kinase 2 [K19477; EC 2.7.11.12]
* CPT1B (105706697): carnitine O-palmitoyltransferase 1, muscle isoform [K19523; EC 2.3.1.21]
* CPT1C (105724171): carnitine O-palmitoyltransferase 1, brain isoform [K19524; EC 2.3.1.21]
* DPF1 (105706193): zinc finger protein neuro-d4/cer-d4 [K22198]
* DPF3 (105707210): zinc finger protein neuro-d4/cer-d4 [K22198]
* KLB (105732696): (RefSeq) beta-klotho [K22404]
* PRDM16 (105723094): [histone H3]-lysine9 N-methyltransferase [K22410; EC 2.1.1.367]
* ZNF516 (105726069): zinc finger protein 516 [K22411]
* FGF21 (105724324): fibroblast growth factor 21 [K22429]
* NDUFAF8 (105717490): NADH dehydrogenase [ubiquinone] 1 alpha subcomplex assembly factor 8 [K24726]
